A KEGG organism pathway
Organism: Methanoregula formicica (Prokaryotes > Archaea > Methanobacteriota > Methanoregula)
Derived from the reference map by orthology, which does not show that the pathway is active here.

Reactions
- Enzyme N6-(dihydrolipoyl)lysine <=> Enzyme N6-(lipoyl)lysine. Enzyme N6-(dihydrolipoyl)lysine + NAD+ <=> Enzyme N6-(lipoyl)lysine + NADH + H+ (R07618, EC 1.8.1.4). Catalysed by dihydrolipoyl dehydrogenase: Metfor_0331.
- Dihydrolipoylprotein <=> Lipoylprotein. Dihydrolipoylprotein + NAD+ <=> Lipoylprotein + NADH + H+ (R03815, EC 1.8.1.4). Catalysed by dihydrolipoyl dehydrogenase: Metfor_0331.

The pathway described above: Lipoic acid metabolism - Methanoregula formicica
KEGG pathway mfo00785
Class: Metabolism > Metabolism of cofactors and vitamins

Modules complete in this genome
- Pyruvate oxidation, pyruvate => acetyl-CoA (M00307)
